MapMan bin: Secondary metabolism > terpenoids > cycloartenol biosynthesis > squalene synthase
Species: Tripterygium wilfordii
Database: MapMan bin assignment (PLAZA 5.0)
Identifier: 9.1.5.1
Parent bin: Secondary metabolism > terpenoids > cycloartenol biosynthesis

Genes assigned to this bin (2):
- TWI31G0458
- TWI79G0151
